L-glutamate degradation I

Organism: Zea mays Tzi8
Source: MaizeGDB_E2P2_Tzi8 E2P2 pathway table (computationally predicted pathway/genome database)

Identifier: GLUTAMATE-DEG1-PWY
Synonyms: GDH shunt
Pathway class: L-glutamate Degradation
Evidence in the reference record: computational

Summary (from the reference record of this pathway):
Plants have evolved to capture available carbon and nitrogen and to maintain the balance of the two to meet different needs of cells for carbon and nitrogen compounds. The ammonia assimilation cycle, involving glutamine synthetase and glutamate synthase, and the glutamate dehydrogenase shunt (GDH shunt) play important roles in the maintenance of carbon and nitrogen balance. The former stores extra nitrogen in the form of glutamate, the latter returns carbons in the amino acid back to carbon metabolism. Under severe carbon shortage conditions, glutamate is converted to 2-oxoglutarate via the GDH shunt. 2-oxoglutarate then enters the TCA cycle and carbon metabolism. Plants lacking the capability of operating the GDH shunt, such as the glutamate dehydrogenase null mutants, have inhibited growth, especially under stress when carbon metabolism is in intense demand[PMID 8643469]. The GDH shunt is also thought to provide a means in maintaining the internal glutamate concentration which was shown remarkably constant in Arabidopsis leaves. The only enzyme involved in the GDH shunt, glutamate dehydrogenase, is NADH-dependent and is located in the mitochondria.

Reaction steps:
1. L-glutamate + H2O + NAD+ => 2-oxoglutarate + ammonium + NADH + H+ (EC 1.4.1.2; GLUTAMATE-DEHYDROGENASE-RXN)
   enzyme: glutamate dehydrogenase, encoded by Zm00042ab061990

Genes (1): Zm00042ab061990
